One subsystem of Path2Models BMID000000141305, a genome-scale metabolic model of Laccaria bicolor (strain S238N-H82 / ATCC MYA-4686): 8 reactions and 5 genes.
The model assigns no subsystems; reactions are grouped by the KEGG pathway of their KEGG reaction, so a group may be only a fragment of its pathway. Arrows are two-way because the pipeline did not curate directions.

1. Biotinyl-5'-AMP:apo-[carboxylase] ligase (AMP-forming), EC 6.3.4.10, 6.3.4.11, 6.3.4.15, 6.3.4.9
   H(+) + AMP + Holo-[carboxylase] <=> biotinyl-5'-AMP + Apo-[carboxylase]  (intracellular)
   Genes: LACBIDRAFT_317063

2. biotin:CoA ligase (AMP-forming), EC 6.2.1.11, 6.3.4.10, 6.3.4.11, 6.3.4.15, 6.3.4.9
   H(+) + ATP + biotin <=> diphosphate(3-) + biotinyl-5'-AMP  (intracellular)
   Genes: LACBIDRAFT_317063

3. dethiobiotin:sulfur sulfurtransferase, EC 2.8.1.6
   2 H(+) + dethiobiotin(1-) + 2 S-adenosyl-L-methionine + 2 e(-) + a sulfur acceptor <=> biotin + 2 5'-deoxyadenosine + 2 L-methionine zwitterion  (intracellular)
   Genes: LbBioB

4. 3-hydroxyglutaryl-[acp]-methyl-ester:NADP+ oxidoreductase, EC 1.1.1.100
   H(+) + NADPH + 3-Ketoglutaryl-[acp] methyl ester <=> NADP(+) + 3-Hydroxyglutaryl-[acp] methyl ester  (intracellular)
   Genes: LACBIDRAFT_306995

5. 3-hydroxypimeloyl-[acp]-methyl-ester:NADP+ oxidoreductase, EC 1.1.1.100
   H(+) + NADPH + 3-Ketopimeloyl-[acp] methyl ester <=> NADP(+) + 3-Hydroxypimeloyl-[acp] methyl ester  (intracellular)
   Genes: LACBIDRAFT_306995

6. S-Adenosyl-L-methionine:8-amino-7-oxononanoate aminotransferase, EC 2.6.1.62
   8-amino-7-oxononanoic acid zwitterion + S-adenosyl-L-methionine <=> 7,8-diaminononanoate cation + S-adenosyl-4-methylthio-2-oxobutanoate  (intracellular)
   Genes: LACBIDRAFT_190389

7. 6-Carboxyhexanoyl-CoA:L-alanine C-carboxyhexanoyltransferase (decarboxylating), EC 2.3.1.47
   H(+) + L-alanine zwitterion + pimeloyl-CoA(5-) <=> 8-amino-7-oxononanoic acid zwitterion + CoA + CO(2)  (intracellular)
   Genes: LACBIDRAFT_315811

8. RXN-11484.c, EC 2.3.1.47
   8-amino-7-oxononanoic acid zwitterion + CO(2) + holo-[acyl-carrier protein] <=> Pimelyl-[acyl-carrier protein] + L-alanine zwitterion  (intracellular)
   Genes: LACBIDRAFT_315811

Genes: LACBIDRAFT_317063, LbBioB, LACBIDRAFT_190389, LACBIDRAFT_315811, LACBIDRAFT_306995

Subsystem: Biotin metabolism